ATP biosynthesis

Organism: Capsicum annuum
Source: CannuumCyc enzyme list, placed on PMN pathways by enzyme name (computationally predicted pathway/genome database)

Reactions in order:
1. ADP [in] + phosphate [in] + 4 H+ [out] <=> ATP [in] + H2O [in] + 3 H+ [in] (EC 7.1.2.2; ATPSYN-RXN; location: inner membrane (sensu Gram-negative Bacteria))
   enzyme: ATP synthase, encoded by CA10g07600, CA11g06340, CA11g08870, CA11g12370, CA11g14290, CA12g12880, CA12g12950, CA12g13260, CA12g14950, CA00g03030, CA01g01810, CA09g18010, CA05g20660, CA03g36670, CA01g34280, CA06g23860, CA04g14420, CA01g14550, CA01g14570, CA01g14580, CA01g14620, CA03g28860, CA01g14630, CA01g15140, CA01g18100, CA01g18940, CA01g20410, CA01g20540, CA01g20550, CA01g20590, CA01g21770, CA01g23000, CA01g23010, CA01g25890, CA01g25900, CA01g26460, CA00g68270, CA11g00060, CA01g20230, CA02g00890, CA02g01290, CA11g19480, CA00g77140, CA00g78770, CA00g79880, CA00g81670, CA00g81680, CA02g09750, CA00g86720, CA00g86730, CA02g11440, CA00g86770, CA02g16980, CA02g23930, CA03g01970, CA03g01980, CA03g10240, CA03g11060, CA03g12930, CA03g14490, CA03g15020, CA04g11630, CA05g12470, CA06g07890, CA06g08960, CA06g12990, CA06g13000, CA06g15540, CA07g01520, CA07g02950, CA07g02960, CA07g05480, CA07g05640, CA07g05650, CA07g06920, CA07g06940, CA07g07970, CA07g07980, CA09g05840, CA09g15640

Genes (80): CA10g07600, CA11g06340, CA11g08870, CA11g12370, CA11g14290, CA12g12880, CA12g12950, CA12g13260, CA12g14950, CA00g03030, CA01g01810, CA09g18010, CA05g20660, CA03g36670, CA01g34280, CA06g23860, CA04g14420, CA01g14550, CA01g14570, CA01g14580, CA01g14620, CA03g28860, CA01g14630, CA01g15140, CA01g18100, CA01g18940, CA01g20410, CA01g20540, CA01g20550, CA01g20590, CA01g21770, CA01g23000, CA01g23010, CA01g25890, CA01g25900, CA01g26460, CA00g68270, CA11g00060, CA01g20230, CA02g00890, CA02g01290, CA11g19480, CA00g77140, CA00g78770, CA00g79880, CA00g81670, CA00g81680, CA02g09750, CA00g86720, CA00g86730, CA02g11440, CA00g86770, CA02g16980, CA02g23930, CA03g01970, CA03g01980, CA03g10240, CA03g11060, CA03g12930, CA03g14490, CA03g15020, CA04g11630, CA05g12470, CA06g07890, CA06g08960, CA06g12990, CA06g13000, CA06g15540, CA07g01520, CA07g02950, CA07g02960, CA07g05480, CA07g05640, CA07g05650, CA07g06920, CA07g06940, CA07g07970, CA07g07980, CA09g05840, CA09g15640

Identifier: PWY-7980
Pathway class: Generation of Precursor Metabolites and Energy
Linked pathways: ATP -> adenosine deoxyribonucleotides de novo biosynthesis II; ADP -> adenosine ribonucleotides de novo biosynthesis
Evidence in the reference record: experimental
